# MAPK signaling pathway - fly - Oncorhynchus masou masou (cherry salmon)
KEGG pathway omm04013
Organism: Oncorhynchus masou masou (cherry salmon) (Eukaryotes > Animals > Fishes > other Teleostei)
Projected from a reference pathway through KEGG orthologs, so not all of it need apply to this organism.
Class: Environmental Information Processing > Signal transduction

Interactions and regulation (reference wiring, genes placed by orthology)
Key: -> activation, -| inhibition, => induced expression, =| repressed expression, --- binding, -+- dissociation, ..> indirect effect, -/- lost interaction, ... state change.
135512202 [EGFR] group (135512202 [EGFR], 135517289 [EGFR], 135522879 [EGFR], 135558868 [EGFR]) -> 135521774 [SHC1]
135521774 [SHC1] -> 135520912 [SOS]/135525487 [SOS]/135539450 [SOS]
135520912 [SOS]/135525487 [SOS]/135539450 [SOS] -> kras group (kras, 135524248 [KRAS], 135532818 [KRAS], 135532908 [KRAS], 135533006 [KRAS])
kras group -> 135515549 [BRAF]/135534153 [BRAF]
135515549 [BRAF]/135534153 [BRAF] --- ywhaqa group (ywhaqa, 135504689 [YWHAB_Q_Z], 135506111 [YWHAB_Q_Z], 135508398 [YWHAB_Q_Z], 135521065 [YWHAB_Q_Z], 135526050 [YWHAB_Q_Z], 135527924 [YWHAB_Q_Z], 135539522 [YWHAB_Q_Z], 135542340 [YWHAB_Q_Z])
135515549 [BRAF]/135534153 [BRAF] phosphorylates map2k1
map2k1 phosphorylates 135507112 [ERK]/135555983 [ERK]/135556099 [ERK]
135507112 [ERK]/135555983 [ERK]/135556099 [ERK] -| tle3a/135512807 [GRO]/135556502 [GRO]; etv7 (phosphorylation)
135507112 [ERK]/135555983 [ERK]/135556099 [ERK] phosphorylates 135546543 [ETS1]
tle3a/135512807 [GRO]/135556502 [GRO] =| 135505532 [NR2E1]
ptpn11a group (ptpn11a, 135504499 [PTPN11], 135517722 [PTPN11], 135527406 [PTPN11]) -> 135523903 [GRB2]
135523903 [GRB2] -> 135520912 [SOS]/135525487 [SOS]/135539450 [SOS]
ppp2cb group (ppp2cb, 135526730 [PPP2C], 135544746 [PPP2C], 135545494 [PPP2C], 135546260 [PPP2C], 135548835 [PPP2C], 135550945 [PPP2C]) dephosphorylates 135513794 [KSR2]/135525931 [KSR2] and 135515549 [BRAF]/135534153 [BRAF]
135513794 [KSR2]/135525931 [KSR2] --- ywhaqa group
135548505 [CNKSR2] -> 135515549 [BRAF]/135534153 [BRAF]
135548505 [CNKSR2] --- 135559083 [SAMD10_12]
135539369 [XPO1] -| etv7
siah1/135524451 [SIAH1] -> 135511085 [UBE2D] group (135511085 [UBE2D], 135511844 [UBE2D], 135512291 [UBE2D], 135514095 [UBE2D], 135526300 [UBE2D], 135526590 [UBE2D], 135533044 [UBE2D], 135533113 [UBE2D], 135541725 [UBE2D], 135544162 [UBE2D], 135545601 [UBE2D], 135545800 [UBE2D], 135550308 [UBE2D])
135506052 [FRK]/135516247 [FRK]/135557501 [FRK] phosphorylates dok2
135504098 [SRC] group (135504098 [SRC], 135528398 [SRC], 135539549 [SRC], 135541363 [SRC]) phosphorylates dok2
135510212 [TEC]/135516507 [TEC] phosphorylates dok2
135554616 [RAC1] -> 135517181 [TNIK]/135522772 [TNIK]; 135536304 [MAP3K9]
135517181 [TNIK]/135522772 [TNIK] phosphorylates 135536304 [MAP3K9] and 135506062 [MAP3K7] group (135506062 [MAP3K7], 135508368 [MAP3K7], 135526021 [MAP3K7], 135557491 [MAP3K7])
135517181 [TNIK]/135522772 [TNIK] --- traf6
traf6 --- 135506062 [MAP3K7] group
135506062 [MAP3K7] group phosphorylates map2k7/135523704 [MAP2K7] and map2k4b group (map2k4b, 135505216 [MAP2K4], 135554391 [MAP2K4], 135555381 [MAP2K4])
map2k4b group phosphorylates mapk10 group (mapk10, 135505085 [JNK], 135510803 [JNK], 135512508 [JNK], 135517580 [JNK], 135523884 [JNK], 135526217 [JNK], 135544088 [JNK])
mapk10 group phosphorylates jun group (jun, 135512037 [JUN], 135512958 [JUN], 135518445 [JUN], 135548046 [JUN], 135558884 [JUN], 135558891 [JUN])
mapk10 group -| etv7 (phosphorylation)
etv7 =| 135508067 [BMP4]/135525728 [BMP4]; pfn4 group (pfn4, 135512529 [PFN], 135524769 [PFN], 135527224 [PFN]); 135506132 [DUSP10]/135557465 [DUSP10]
135506132 [DUSP10]/135557465 [DUSP10] -| mapk10 group (dephosphorylation)
map2k7/135523704 [MAP2K7] phosphorylates mapk10 group
135536304 [MAP3K9] phosphorylates map2k7/135523704 [MAP2K7]
ppm1ba/135505155 [PPM1B]/135523816 [PPM1B] -| 135536304 [MAP3K9]; 135506062 [MAP3K7] group (dephosphorylation)
135505279 [STRN1_3_4] --- mapk10 group; map2k7/135523704 [MAP2K7]; jun group
jun group => 135508067 [BMP4]/135525728 [BMP4]; pfn4 group; 135506132 [DUSP10]/135557465 [DUSP10]
cyld3 group (cyld3, cyldl, cyld2, 135542133 [CYLD], 135551021 [CYLD], 135557230 [CYLD]) -> traf6
135506037 [MAP3K7IP2]/135557522 [MAP3K7IP2] --- traf6; 135506062 [MAP3K7] group
135508067 [BMP4]/135525728 [BMP4] -> bmpr1ba/bmpr1bb/135548310 [BMPR1B]
bmpr1ba/bmpr1bb/135548310 [BMPR1B] ..> mapk13 group (mapk13, mapk12b, mapk12a, mapk14a, 135503955 [P38], 135509177 [P38], 135514932 [P38], 135515866 [P38], 135528548 [P38], 135536209 [P38], 135536565 [P38], 135540373 [P38], 135542316 [P38])
mapk13 group phosphorylates atf2 and 135509364 [MEF2A]
mapk13 group => 135548377 [TBX2] (indirect effect)
atf2 => 135509775 [DUOX]/135556726 [DUOX]
135509364 [MEF2A] => sod2

Genes
135546543: protein c-ets-1-B isoform X1 [K02678]
135520912: son of sevenless homolog 1-like isoform X1 [K03099]
135525487: son of sevenless homolog 2-like [K03099]
135539450: son of sevenless homolog 1-like isoform X1 [K03099]
traf6 (135555291): TNF receptor-associated factor 6 [K03175; EC 2.3.2.27]
etv7 (135503833): transcription factor ETV7 [K03211]
135512202: epidermal growth factor receptor-like isoform X1 [K04361; EC 2.7.10.1]
135517289: melanoma receptor tyrosine-protein kinase-like [K04361; EC 2.7.10.1]
135522879: melanoma receptor tyrosine-protein kinase-like [K04361; EC 2.7.10.1]
135558868: epidermal growth factor receptor-like [K04361; EC 2.7.10.1]
135523903: growth factor receptor-bound protein 2-like [K04364]
135515549: serine/threonine-protein kinase B-raf-like isoform X1 [K04365; EC 2.7.11.1]
135534153: serine/threonine-protein kinase B-raf [K04365; EC 2.7.11.1]
map2k1 (135556775): (RefSeq) dual specificity mitogen-activated protein kinase kinase 1 [K04368; EC 2.7.12.2]
135507112: mitogen-activated protein kinase 1 [K04371; EC 2.7.11.24]
135555983: mitogen-activated protein kinase 1-like [K04371; EC 2.7.11.24]
135556099: mitogen-activated protein kinase 1-like [K04371; EC 2.7.11.24]
ppp2cb (135518345): (RefSeq) serine/threonine-protein phosphatase 2A catalytic subunit beta isoform [K04382; EC 3.1.3.16]
135526730: serine/threonine-protein phosphatase 2A catalytic subunit alpha isoform-like [K04382; EC 3.1.3.16]
135544746: serine/threonine-protein phosphatase 2A catalytic subunit beta isoform-like [K04382; EC 3.1.3.16]
135545494: serine/threonine-protein phosphatase 2A catalytic subunit alpha isoform-like isoform X1 [K04382; EC 3.1.3.16]
135546260: serine/threonine-protein phosphatase 2A catalytic subunit beta isoform-like isoform X1 [K04382; EC 3.1.3.16]
135548835: serine/threonine-protein phosphatase 2A catalytic subunit alpha isoform-like [K04382; EC 3.1.3.16]
135550945: serine/threonine-protein phosphatase 2A catalytic subunit alpha isoform-like isoform X1 [K04382; EC 3.1.3.16]
135554616: ras-related C3 botulinum toxin substrate 1-like isoform X1 [K04392]
135506037: TAK1-binding protein 2 [K04404]
135557522: TAK1-binding protein 2 [K04404]
135536304: mitogen-activated protein kinase kinase kinase 9-like [K04417; EC 2.7.11.25]
135506032: mitogen-activated protein kinase kinase kinase 5-like [K04426; EC 2.7.11.25]
135520098: mitogen-activated protein kinase kinase kinase 5-like [K04426; EC 2.7.11.25]
135522394: mitogen-activated protein kinase kinase kinase 5-like [K04426; EC 2.7.11.25]
map3k5 (135557527): (RefSeq) mitogen-activated protein kinase kinase kinase 5 [K04426; EC 2.7.11.25]
135506062: mitogen-activated protein kinase kinase kinase 7-like isoform X1 [K04427; EC 2.7.11.25]
135508368: mitogen-activated protein kinase kinase kinase 7-like [K04427; EC 2.7.11.25]
135526021: mitogen-activated protein kinase kinase kinase 7-like [K04427; EC 2.7.11.25]
135557491: mitogen-activated protein kinase kinase kinase 7-like isoform X1 [K04427; EC 2.7.11.25]
135511858: mitogen-activated protein kinase kinase kinase 4-like isoform X1 [K04428; EC 2.7.11.25]
135523496: mitogen-activated protein kinase kinase kinase 4-like isoform X1 [K04428; EC 2.7.11.25]
135505216: dual specificity mitogen-activated protein kinase kinase 4-like isoform X1 [K04430; EC 2.7.12.2]
map2k4b (135523750): (RefSeq) dual specificity mitogen-activated protein kinase kinase 4b isoform X1 [K04430; EC 2.7.12.2]
135554391: dual specificity mitogen-activated protein kinase kinase 4-like isoform X1 [K04430; EC 2.7.12.2]
135555381: dual specificity mitogen-activated protein kinase kinase 4-like isoform X1 [K04430; EC 2.7.12.2]
135523704: dual specificity mitogen-activated protein kinase kinase 7-like isoform X1 [K04431; EC 2.7.12.2]
map2k7 (135537937): (RefSeq) dual specificity mitogen-activated protein kinase kinase 7 isoform X1 [K04431; EC 2.7.12.2]
135505085: mitogen-activated protein kinase 8 isoform X1 [K04440; EC 2.7.11.24]
135510803: mitogen-activated protein kinase 8-like isoform X1 [K04440; EC 2.7.11.24]
135512508: mitogen-activated protein kinase 8-like isoform X1 [K04440; EC 2.7.11.24]
135517580: mitogen-activated protein kinase 10 isoform X1 [K04440; EC 2.7.11.24]
135523884: mitogen-activated protein kinase 8-like isoform X1 [K04440; EC 2.7.11.24]
135526217: mitogen-activated protein kinase 9-like isoform X1 [K04440; EC 2.7.11.24]
135544088: mitogen-activated protein kinase 9-like [K04440; EC 2.7.11.24]
mapk10 (135548084): mitogen-activated protein kinase 10 isoform X1 [K04440; EC 2.7.11.24]
135503955: mitogen-activated protein kinase 14A-like [K04441; EC 2.7.11.24]
mapk13 (135504504): mitogen-activated protein kinase 13 [K04441; EC 2.7.11.24]
135509177: mitogen-activated protein kinase 12-like [K04441; EC 2.7.11.24]
135514932: mitogen-activated protein kinase 11-like [K04441; EC 2.7.11.24]
mapk12b (135515865): mitogen-activated protein kinase 12b [K04441; EC 2.7.11.24]
135515866: mitogen-activated protein kinase 11-like isoform X1 [K04441; EC 2.7.11.24]
mapk12a (135524224): mitogen-activated protein kinase 12 isoform X1 [K04441; EC 2.7.11.24]
mapk14a (135528540): mitogen-activated protein kinase 14A isoform X1 [K04441; EC 2.7.11.24]
135528548: mitogen-activated protein kinase 14A-like [K04441; EC 2.7.11.24]
135536209: mitogen-activated protein kinase 14A-like [K04441; EC 2.7.11.24]
135536565: mitogen-activated protein kinase 14A-like [K04441; EC 2.7.11.24]
135540373: mitogen-activated protein kinase 14A-like [K04441; EC 2.7.11.24]
135542316: mitogen-activated protein kinase 14A-like [K04441; EC 2.7.11.24]
135512037: transcription factor AP-1 [K04448]
135512958: transcription factor AP-1 [K04448]
135518445: transcription factor AP-1 [K04448]
135548046: transcription factor AP-1 [K04448]
jun (135556362): transcription factor AP-1 isoform X1 [K04448]
135558884: transcription factor AP-1 [K04448]
135558891: transcription factor AP-1 [K04448]
atf2 (135519501): cyclic AMP-dependent transcription factor ATF-2 [K04450]
135505155: protein phosphatase 1B-like isoform X1 [K04461; EC 3.1.3.16]
ppm1ba (135523529): (RefSeq) protein phosphatase 1B [K04461; EC 3.1.3.16]
135523816: protein phosphatase 1B-like isoform X1 [K04461; EC 3.1.3.16]
135512807: transducin-like enhancer protein 4 isoform X1 [K04497]
135556502: transducin-like enhancer protein 4 isoform X1 [K04497]
tle3a (135556767): transducin-like enhancer protein 3-A [K04497]
siah1 (135509419): (RefSeq) E3 ubiquitin-protein ligase Siah1 isoform X1 [K04506; EC 2.3.2.27]
135524451: E3 ubiquitin-protein ligase Siah1-like isoform X1 [K04506; EC 2.3.2.27]
sod2 (135505732): (RefSeq) superoxide dismutase [Mn], mitochondrial [K04564; EC 1.15.1.1]
135508067: bone morphogenetic protein 4-like [K04662]
135525728: bone morphogenetic protein 4-like [K04662]
135504098: proto-oncogene tyrosine-protein kinase Src isoform X1 [K05704; EC 2.7.10.2]
135528398: proto-oncogene tyrosine-protein kinase Src-like [K05704; EC 2.7.10.2]
135539549: proto-oncogene tyrosine-protein kinase Src-like [K05704; EC 2.7.10.2]
135541363: proto-oncogene tyrosine-protein kinase Src-like isoform X1 [K05704; EC 2.7.10.2]
135512529: profilin-2-like isoform X1 [K05759]
135524769: profilin-2-like [K05759]
pfn4 (135525542): profilin-4 [K05759]
135527224: profilin-3-like [K05759]
135521774: SHC-transforming protein 1-like isoform X1 [K06279]
135511085: ubiquitin-conjugating enzyme E2 D4-like isoform X1 [K06689; EC 2.3.2.23]
135511844: ubiquitin-conjugating enzyme E2 D4-like [K06689; EC 2.3.2.23]
135512291: ubiquitin-conjugating enzyme E2 D4-like isoform X1 [K06689; EC 2.3.2.23]
135514095: ubiquitin-conjugating enzyme E2 D4 isoform X1 [K06689; EC 2.3.2.23]
135526300: ubiquitin-conjugating enzyme E2 D2-like isoform X1 [K06689; EC 2.3.2.23]
135526590: ubiquitin-conjugating enzyme E2 D2 [K06689; EC 2.3.2.23]
135533044: ubiquitin-conjugating enzyme E2 D3-like [K06689; EC 2.3.2.23]
135533113: ubiquitin-conjugating enzyme E2 D3-like [K06689; EC 2.3.2.23]
135541725: ubiquitin-conjugating enzyme E2 D4 [K06689; EC 2.3.2.23]
135544162: ubiquitin-conjugating enzyme E2 D2 [K06689; EC 2.3.2.23]
135545601: ubiquitin-conjugating enzyme E2 D2 isoform X1 [K06689; EC 2.3.2.23]
135545800: ubiquitin-conjugating enzyme E2 D2-like [K06689; EC 2.3.2.23]
135550308: ubiquitin-conjugating enzyme E2 D2 [K06689; EC 2.3.2.23]
135504499: tyrosine-protein phosphatase non-receptor type 11-like isoform X1 [K07293; EC 3.1.3.48]
135517722: tyrosine-protein phosphatase non-receptor type 11 [K07293; EC 3.1.3.48]
135527406: tyrosine-protein phosphatase non-receptor type 11-like isoform X1 [K07293; EC 3.1.3.48]
ptpn11a (135548248): tyrosine-protein phosphatase non-receptor type 11 isoform X1 [K07293; EC 3.1.3.48]
135510212: LOW QUALITY PROTEIN: tyrosine-protein kinase Tec-like [K07364; EC 2.7.10.2]
135516507: LOW QUALITY PROTEIN: tyrosine-protein kinase Tec-like [K07364; EC 2.7.10.2]
kras (135509201): GTPase KRas isoform X1 [K07827]
135524248: GTPase KRas [K07827]
135532818: GTPase KRas [K07827]
135532908: GTPase KRas [K07827]
135533006: GTPase KRas [K07827]
135505532: nuclear receptor subfamily 2 group E member 1-like [K08545]
cyld3 (135510374): LOW QUALITY PROTEIN: ubiquitin carboxyl-terminal hydrolase CYLD [K08601; EC 3.4.19.12]
cyldl (135513124): ubiquitin carboxyl-terminal hydrolase CYLD isoform X1 [K08601; EC 3.4.19.12]
cyld2 (135540185): ubiquitin carboxyl-terminal hydrolase CYLD isoform X1 [K08601; EC 3.4.19.12]
135542133: ubiquitin carboxyl-terminal hydrolase CYLD-like isoform X1 [K08601; EC 3.4.19.12]
135551021: ubiquitin carboxyl-terminal hydrolase CYLD-like isoform X1 [K08601; EC 3.4.19.12]
135557230: ubiquitin carboxyl-terminal hydrolase CYLD-like isoform X1 [K08601; EC 3.4.19.12]
135517181: TRAF2 and NCK-interacting protein kinase-like isoform X1 [K08840; EC 2.7.11.1]
135522772: TRAF2 and NCK-interacting protein kinase-like isoform X1 [K08840; EC 2.7.11.1]
135506052: tyrosine-protein kinase SRK2-like [K08892; EC 2.7.10.2]
135516247: tyrosine-protein kinase SRK2-like [K08892; EC 2.7.10.2]
135557501: tyrosine-protein kinase SRK2-like [K08892; EC 2.7.10.2]
135509364: myocyte-specific enhancer factor 2A-like isoform X1 [K09260]
135548377: T-box transcription factor TBX2b-like isoform X1 [K10176]
135509775: LOW QUALITY PROTEIN: dual oxidase 2-like [K13411; EC 1.6.3.1, 1.11.1.-]
135556726: dual oxidase 2-like [K13411; EC 1.6.3.1, 1.11.1.-]
bmpr1ba (135514142): (RefSeq) bone morphogenetic protein receptor type-1B [K13578; EC 2.7.11.30]
bmpr1bb (135517801): (RefSeq) bone morphogenetic protein receptor, type IBb isoform X1 [K13578; EC 2.7.11.30]
135548310: bone morphogenetic protein receptor type-1B-like [K13578; EC 2.7.11.30]
135539369: exportin-1-like [K14290]
135504689: 14-3-3 protein beta/alpha-2-like [K16197]
135506111: 14-3-3 protein zeta-like [K16197]
135508398: 14-3-3 protein zeta-like [K16197]
135521065: 14-3-3 protein beta/alpha-A-like [K16197]
135526050: 14-3-3 protein beta/alpha-1-like [K16197]
135527924: 14-3-3 protein beta/alpha-2 [K16197]
135539522: 14-3-3 protein beta/alpha-1-like [K16197]
135542340: 14-3-3 protein beta/alpha-1 [K16197]
ywhaqa (135557446): (RefSeq) tyrosine 3-monooxygenase/tryptophan 5-monooxygenase activation protein, theta polypeptide a [K16197]
135548505: connector enhancer of kinase suppressor of ras 2-like [K17536]
135505279: striatin-like isoform X1 [K17608]
135513794: kinase suppressor of Ras 2-like [K18529; EC 2.7.11.1]
135525931: kinase suppressor of Ras 2-like [K18529; EC 2.7.11.1]
135506132: dual specificity protein phosphatase 10-like isoform X1 [K20216; EC 3.1.3.16, 3.1.3.48]
135557465: dual specificity protein phosphatase 10-like [K20216; EC 3.1.3.16, 3.1.3.48]
dok2 (135546075): docking protein 2 [K20234]
135559083: sterile alpha motif domain-containing protein 10-like [K28209]
